Organism: Ancylobacter pratisalsi. Proteins placed by automatic annotation (unreviewed entries).

Sub-pathway: sirohydrochlorin from precorrin-2
Step 1 of 1: precorrin-2 dehydrogenase (EC 1.3.1.76). Genes: cobA (G3A50_12345, A0A6P1YNB1)
  precorrin-2 + NAD(+) = sirohydrochlorin + NADH + 2 H(+) [RHEA:15613]

Pathway: siroheme biosynthesis (porphyrin-containing compound metabolism) in Ancylobacter pratisalsi.
